EMBL GEMs Clostridium neonatale LCDC no 99 A 005: Membrane Lipid Metabolism
Organism: Clostridium neonatale LCDC no 99 A 005
44 reactions and 15 genes.
The model file names no subsystems; reactions are grouped by the subsystem or pathway that their identifiers have in BiGG, VMH, KEGG or MetaCyc, so a group may be only a fragment of its pathway.

reaction | equation | compartment | EC | gene rule | PMID
ACACT1r: Acetyl-CoA C-acetyltransferase | 2 Acetyl-CoA <-> Acetoacetyl-CoA + Coenzyme A | cytosol | 2.3.1.9 | CNEONATNEC86_RS02690 [WP_058293706_1] or CNEONATNEC86_RS12375 [WP_058295498_1] | -
HACD1: 3-hydroxyacyl-CoA dehydrogenase (acetoacetyl-CoA) | Acetoacetyl-CoA + H+ + Nicotinamide adenine dinucleotide - reduced <-> (S)-3-Hydroxybutanoyl-CoA + Nicotinamide adenine dinucleotide | cytosol | 1.1.1.35 | CNEONATNEC86_RS02040 [WP_058293419_1] | -
ECOAH1: 3-hydroxyacyl-CoA dehydratase (3-hydroxybutanoyl-CoA) | (S)-3-Hydroxybutanoyl-CoA <-> Crotonoyl-CoA + H2O | cytosol | 4.2.1.55 | WP_058293423.1 | -
ACOAD1f: Acyl-CoA dehydrogenase (butanoyl-CoA) | Butanoyl-CoA + Flavin adenine dinucleotide oxidized <-> Crotonoyl-CoA + Flavin adenine dinucleotide reduced | cytosol | 1.3.99.3 | WP_083498781.1 | -
HACD1i: 3-hydroxyacyl-CoA dehydrogenase (acetoacetyl-CoA) | (S)-3-Hydroxybutanoyl-CoA + Nicotinamide adenine dinucleotide -> Acetoacetyl-CoA + H+ + Nicotinamide adenine dinucleotide - reduced | cytosol | 1.1.1.35 | WP_058296473.1 | -
ACACT2r: Acetyl-CoA C-acyltransferase (butanoyl-CoA) (r) | Acetyl-CoA + Butanoyl-CoA <-> 3-Oxohexanoyl-CoA + Coenzyme A | cytosol | 2.3.1.9 | CNEONATNEC86_RS02690 [WP_058293706_1] | -
HACD2: 3-hydroxyacyl-CoA dehydrogenase (3-oxohexanoyl-CoA) | 3-Oxohexanoyl-CoA + H+ + Nicotinamide adenine dinucleotide - reduced <-> (S)-3-Hydroxyhexanoyl-CoA + Nicotinamide adenine dinucleotide | cytosol | 1.1.1.35 | CNEONATNEC86_RS02040 [WP_058293419_1] | -
ECOAH2: 3-hydroxyacyl-CoA dehydratase (3-hydroxyhexanoyl-CoA) | (S)-3-Hydroxyhexanoyl-CoA <-> H2O + Trans-Hex-2-enoyl-CoA | cytosol | 4.2.1.74 | WP_058293423.1 | -
ACOAD2f: Acyl-CoA dehydrogenase (hexanoyl-CoA) | Flavin adenine dinucleotide oxidized + Hexanoyl-CoA (n-C6:0CoA) <-> Flavin adenine dinucleotide reduced + Trans-Hex-2-enoyl-CoA | cytosol | 1.3.99.3 | WP_083498781.1 | -
HACD2i: 3-hydroxyacyl-CoA dehydrogenase (3-oxohexanoyl-CoA) | (S)-3-Hydroxyhexanoyl-CoA + Nicotinamide adenine dinucleotide -> 3-Oxohexanoyl-CoA + H+ + Nicotinamide adenine dinucleotide - reduced | cytosol | 1.1.1.35 | WP_058296473.1 | -
ACACT6r: Acetyl-CoA C-acyltransferase (dodecanoyl-CoA) (r) | Acetyl-CoA + Dodecanoyl-CoA (n-C12:0CoA) <-> 3-Oxotetradecanoyl-CoA + Coenzyme A | cytosol | 2.3.1.9 | - | -
HACD6: 3-hydroxyacyl-CoA dehydrogenase (3-oxotetradecanoyl-CoA) | 3-Oxotetradecanoyl-CoA + H+ + Nicotinamide adenine dinucleotide - reduced <-> (S)-3-Hydroxytetradecanoyl-CoA + Nicotinamide adenine dinucleotide | cytosol | 1.1.1.35 | CNEONATNEC86_RS02040 [WP_058293419_1] | -
ECOAH6: 3-hydroxyacyl-CoA dehydratase (3-hydroxytetradecanoyl-CoA) | (S)-3-Hydroxytetradecanoyl-CoA <-> H2O + Trans-Tetradec-2-enoyl-CoA | cytosol | 4.2.1.74 | WP_058293423.1 | -
ACOAD6f: Acyl-CoA dehydrogenase (tetradecanoyl-CoA) | Flavin adenine dinucleotide oxidized + Tetradecanoyl-CoA (n-C14:0CoA) <-> Flavin adenine dinucleotide reduced + Trans-Tetradec-2-enoyl-CoA | cytosol | 1.3.99.3 | WP_083498781.1 | -
CTECOAI6: 3-cis-2-trans-enoyl-CoA isomerase | Tetradecenoyl-CoA (n-C14:1CoA) <-> Trans-Tetradec-2-enoyl-CoA | cytosol | 5.3.3.8 | WP_058293423.1 or WP_058296473.1 | -
HACD6i: 3-hydroxyacyl-CoA dehydrogenase (3-oxotetradecanoyl-CoA) | (S)-3-Hydroxytetradecanoyl-CoA + Nicotinamide adenine dinucleotide -> 3-Oxotetradecanoyl-CoA + H+ + Nicotinamide adenine dinucleotide - reduced | cytosol | 1.1.1.35 | WP_058296473.1 | -
ACCOAC: Acetyl-CoA carboxylase | Acetyl-CoA + ATP + Bicarbonate -> ADP + H+ + Malonyl-CoA + Phosphate | cytosol | 6.4.1.2 | WP_058296035.1 and WP_058296036.1 and WP_058296037.1 and WP_058296039.1 | -
MCOATA: Malonyl-CoA-ACP transacylase | Acyl carrier protein + Malonyl-CoA <-> Coenzyme A + Malonyl-[acyl-carrier protein] | cytosol | 2.3.1.86 | acpP [WP_058295955_1] and WP_058296042.1 | -
KAS14: Beta-ketoacyl-ACP synthase | Acetyl-ACP + H+ + Malonyl-[acyl-carrier protein] -> Acyl carrier protein + Acetoacetyl-ACP + CO2 | cytosol | 2.3.1.86 | CNEONATNEC86_RS05745 [WP_058294296_1] or WP_058296040.1 | -
ACOATA: Acetyl-CoA ACP transacylase | Acyl carrier protein + Acetyl-CoA <-> Acetyl-ACP + Coenzyme A | cytosol | 2.3.1.86 | CNEONATNEC86_RS05745 [WP_058294296_1] or (acpP [WP_058295955_1] and WP_058296045.1) | -
KAS15: Beta-ketoacyl-ACP synthase (2) | Acetyl-CoA + H+ + Malonyl-[acyl-carrier protein] -> Acetoacetyl-ACP + CO2 + Coenzyme A | cytosol | 2.3.1.180 | CNEONATNEC86_RS05745 [WP_058294296_1] or WP_058296045.1 | -
MACPD: Malonyl-ACP decarboxylase | H+ + Malonyl-[acyl-carrier protein] -> Acetyl-ACP + CO2 | cytosol | 4.1.1.87 | CNEONATNEC86_RS05745 [WP_058294296_1] | -
ACOAD3f: Acyl-CoA dehydrogenase (octanoyl-CoA) | Flavin adenine dinucleotide oxidized + Octanoyl-CoA (n-C8:0CoA) <-> Flavin adenine dinucleotide reduced + Trans-Oct-2-enoyl-CoA | cytosol | 1.3.99.3 | WP_083498781.1 | -
ECOAH3: 3-hydroxyacyl-CoA dehydratase (3-hydroxyoctanoyl-CoA) | (S)-3-Hydroxyoctanoyl-CoA <-> H2O + Trans-Oct-2-enoyl-CoA | cytosol | 4.2.1.74 | WP_058293423.1 | -
ACOAD4f: Acyl-CoA dehydrogenase (decanoyl-CoA) | Decanoyl-CoA (n-C10:0CoA) + Flavin adenine dinucleotide oxidized <-> Trans-Dec-2-enoyl-CoA + Flavin adenine dinucleotide reduced | cytosol | 1.3.99.3 | WP_083498781.1 | -
ECOAH4: 3-hydroxyacyl-CoA dehydratase (3-hydroxydecanoyl-CoA) | (S)-3-Hydroxydecanoyl-CoA <-> Trans-Dec-2-enoyl-CoA + H2O | cytosol | 4.2.1.74 | WP_058293423.1 | -
ACOAD5f: Acyl-CoA dehydrogenase (dodecanoyl-CoA) | Dodecanoyl-CoA (n-C12:0CoA) + Flavin adenine dinucleotide oxidized -> Trans-Dodec-2-enoyl-CoA + Flavin adenine dinucleotide reduced | cytosol | 1.3.99.3 | WP_083498781.1 | -
ECOAH5: 3-hydroxyacyl-CoA dehydratase (3-hydroxydodecanoyl-CoA) | (S)-3-Hydroxydodecanoyl-CoA <-> Trans-Dodec-2-enoyl-CoA + H2O | cytosol | 4.2.1.74 | WP_058293423.1 | -
ACOAD7f: Acyl-CoA dehydrogenase (hexadecanoyl-CoA) | Flavin adenine dinucleotide oxidized + Palmitoyl-CoA (n-C16:0CoA) <-> Flavin adenine dinucleotide reduced + Trans-Hexadec-2-enoyl-CoA | cytosol | 1.3.99.3 | WP_083498781.1 | -
CTECOAI7: 3-cis-2-trans-enoyl-CoA isomerase | Hexadecenoyl-CoA (n-C16:1CoA) <-> Trans-Hexadec-2-enoyl-CoA | cytosol | 5.3.3.8 | WP_058293423.1 or WP_058296473.1 | -
ECOAH7: 3-hydroxyacyl-CoA dehydratase (3-hydroxyhexadecanoyl-CoA) | (S)-3-Hydroxyhexadecanoyl-CoA <-> H2O + Trans-Hexadec-2-enoyl-CoA | cytosol | 4.2.1.74 | WP_058293423.1 | -
ACOAD8f: Acyl-CoA dehydrogenase (octadecanoyl-CoA) | Flavin adenine dinucleotide oxidized + Stearoyl-CoA (n-C18:0CoA) <-> Flavin adenine dinucleotide reduced + Trans-Octadec-2-enoyl-CoA | cytosol | - | WP_083498781.1 | -
CTECOAI8: 3-cis-2-trans-enoyl-CoA isomerase | Octadecenoyl-CoA (n-C18:1CoA) <-> Trans-Octadec-2-enoyl-CoA | cytosol | 5.3.3.8 | WP_058293423.1 or WP_058296473.1 | -
ECOAH8: 3-hydroxyacyl-CoA dehydratase (3-hydroxyoctadecanoyl-CoA) | (S)-3-Hydroxyoctadecanoyl-CoA <-> H2O + Trans-Octadec-2-enoyl-CoA | cytosol | 4.2.1.134 | WP_058293423.1 | -
HACD3: 3-hydroxyacyl-CoA dehydrogenase (3-oxooctanoyl-CoA) | 3-Oxooctanoyl-CoA + H+ + Nicotinamide adenine dinucleotide - reduced <-> (S)-3-Hydroxyoctanoyl-CoA + Nicotinamide adenine dinucleotide | cytosol | 1.1.1.35 | CNEONATNEC86_RS02040 [WP_058293419_1] | -
HACD3i: 3-hydroxyacyl-CoA dehydrogenase (3-oxooctanoyl-CoA) | (S)-3-Hydroxyoctanoyl-CoA + Nicotinamide adenine dinucleotide -> 3-Oxooctanoyl-CoA + H+ + Nicotinamide adenine dinucleotide - reduced | cytosol | 1.1.1.35 | WP_058296473.1 | -
HACD4: 3-hydroxyacyl-CoA dehydrogenase (3-oxodecanoyl-CoA) | 3-Oxodecanoyl-CoA + H+ + Nicotinamide adenine dinucleotide - reduced <-> (S)-3-Hydroxydecanoyl-CoA + Nicotinamide adenine dinucleotide | cytosol | 1.1.1.35 | CNEONATNEC86_RS02040 [WP_058293419_1] | -
HACD4i: 3-hydroxyacyl-CoA dehydrogenase (3-oxodecanoyl-CoA) | (S)-3-Hydroxydecanoyl-CoA + Nicotinamide adenine dinucleotide -> 3-Oxodecanoyl-CoA + H+ + Nicotinamide adenine dinucleotide - reduced | cytosol | 1.1.1.35 | WP_058296473.1 | -
HACD5: 3-hydroxyacyl-CoA dehydrogenase (3-oxododecanoyl-CoA) | 3-Oxododecanoyl-CoA + H+ + Nicotinamide adenine dinucleotide - reduced <-> (S)-3-Hydroxydodecanoyl-CoA + Nicotinamide adenine dinucleotide | cytosol | 1.1.1.35 | CNEONATNEC86_RS02040 [WP_058293419_1] | -
HACD5i: 3-hydroxyacyl-CoA dehydrogenase (3-oxododecanoyl-CoA) | (S)-3-Hydroxydodecanoyl-CoA + Nicotinamide adenine dinucleotide -> 3-Oxododecanoyl-CoA + H+ + Nicotinamide adenine dinucleotide - reduced | cytosol | 1.1.1.35 | WP_058296473.1 | -
HACD7: 3-hydroxyacyl-CoA dehydrogenase (3-oxohexadecanoyl-CoA) | 3-Oxohexadecanoyl-CoA + H+ + Nicotinamide adenine dinucleotide - reduced <-> (S)-3-Hydroxyhexadecanoyl-CoA + Nicotinamide adenine dinucleotide | cytosol | 1.1.1.35 | CNEONATNEC86_RS02040 [WP_058293419_1] | -
HACD7i: 3-hydroxyacyl-CoA dehydrogenase (3-oxohexadecanoyl-CoA) | (S)-3-Hydroxyhexadecanoyl-CoA + Nicotinamide adenine dinucleotide -> 3-Oxohexadecanoyl-CoA + H+ + Nicotinamide adenine dinucleotide - reduced | cytosol | 1.1.1.35 | WP_058296473.1 | -
HACD8: 3-hydroxyacyl-CoA dehydrogenase (3-oxooctadecanoyl-CoA), peroxisomal | 3-Oxooctadecanoyl-CoA + H+ + Nicotinamide adenine dinucleotide - reduced <-> (S)-3-Hydroxyoctadecanoyl-CoA + Nicotinamide adenine dinucleotide | cytosol | 1.1.1.35 | CNEONATNEC86_RS02040 [WP_058293419_1] | -
HACD8i: 3-hydroxyacyl-CoA dehydrogenase (3-oxooctadecanoyl-CoA) | (S)-3-Hydroxyoctadecanoyl-CoA + Nicotinamide adenine dinucleotide -> 3-Oxooctadecanoyl-CoA + H+ + Nicotinamide adenine dinucleotide - reduced | cytosol | 1.1.1.35 | WP_058296473.1 | -